One subsystem of AGORA2 Eggerthella lenta 16A, a genome-scale metabolic model of Eggerthella lenta 16A, version 2.01: 4 reactions and 10 genes.

reaction | equation | compartment | EC | gene rule | PMID
Alanyl Aminopeptidase (Cys-Gly) | L-cysteinylglycine + H2O -> L-cysteine + Glycine | cytosol | 3.4.11.1, 3.4.11.2, 3.4.11.23, 3.4.13.-, 3.4.13.18 | (Eggerthella_lenta_16A.CDS.1316 or Eggerthella_lenta_16A.CDS.2734_CDS or Eggerthella_lenta_16A.CDS.1316_CDS or Eggerthella_lenta_16A.CDS.2734) or (Eggerthella_lenta_16A.CDS.1766_CDS or Eggerthella_lenta_16A.CDS.2885 or Eggerthella_lenta_16A.CDS.2885_CDS or Eggerthella_lenta_16A.CDS.1766) | -
Gamma-glutamyltransferase | L-cysteinylglycine + L-glutamate -> Reduced glutathione + H2O | cytosol | 2.3.2.2 | - | -
Glutathione: 15-HPETE oxidoreductase | 15(S)-HPETE(1-) + 2 Reduced glutathione <-> Oxidized glutathione + H2O + (15S)-15-Hydroxy-5,8,11-cis-13-trans-eicosatetraenoate | cytosol | - | Eggerthella_lenta_16A.CDS.916 or Eggerthella_lenta_16A.CDS.916_CDS | -
Glutathione Peroxidase | 2 Reduced glutathione + Hydrogen peroxide -> Oxidized glutathione + 2 H2O | cytosol | 1.11.1.9 | (Eggerthella_lenta_16A.CDS.916 or Eggerthella_lenta_16A.CDS.916_CDS) or (Eggerthella_lenta_16A.CDS.916_CDS or Eggerthella_lenta_16A.CDS.916) | -

Genes: Eggerthella_lenta_16A.CDS.1316, Eggerthella_lenta_16A.CDS.2734_CDS, Eggerthella_lenta_16A.CDS.1316_CDS, Eggerthella_lenta_16A.CDS.2734, Eggerthella_lenta_16A.CDS.1766_CDS, Eggerthella_lenta_16A.CDS.2885, Eggerthella_lenta_16A.CDS.2885_CDS, Eggerthella_lenta_16A.CDS.1766, Eggerthella_lenta_16A.CDS.916, Eggerthella_lenta_16A.CDS.916_CDS

Subsystem: Glutathione metabolism